Chlorocyclohexane and chlorobenzene degradation in Providencia huaxiensis
Subsystem of 2027290.27 (emmamglass/ProbioticsAndWomensHealth), a genome-scale metabolic model of Providencia huaxiensis. It holds 10 reactions and 7 genes.
The model file names no subsystems; reactions are grouped by the subsystem or pathway that their identifiers have in BiGG, VMH, KEGG or MetaCyc, so a group may be only a fragment of its pathway.
Gene identifiers with a prefix, such as nno:NONO_c44050, appear to be sequence matches in KEGG and can belong to other species.

1. rxn03706, EC 1.13.11.2
   4-Chlorocatechol + O2 -> 5-Chloro-2-hydroxymuconic semialdehyde + H+  (cytosol)
   Genes: nno:NONO_c44050 or mmai:sS8_2508

2. 4-carboxymethylenebut-2-en-4-olide lactonohydrolase, EC 3.1.1.45
   trans-4-Carboxymethylenebut-2-en-4-olide + H2O <-> Maleylacetate + H+  (cytosol)
   Genes: pmes:FX988_01088 or dpg:DESPIGER_0862 or lgl:AO203_08880

3. 4-Carboxymethylenebut-2-en-4-olide lactonohydrolase, EC 3.1.1.45
   4-Carboxymethylenebut-2-en-4-olide + H2O <-> H+ + Maleylacetate  (cytosol)
   Genes: pmes:FX988_01088 or dpg:DESPIGER_0862 or lgl:AO203_08880

4. 4-carboxymethylenebut-2-en-4-olide lactonohydrolase, EC 3.1.1.45
   2,5-Dichloro-carboxymethylenebut-2-en-4-olide + H2O -> 2,5-Dichloro-4-oxohex-2-enedioate + H+  (cytosol)
   Genes: pmes:FX988_01088 or dpg:DESPIGER_0862 or lgl:AO203_08880

5. 2,3,5-trichlorodienelactone lactonohydrolase, EC 3.1.1.45
   2,3,5-Trichlorodienelactone + H2O -> 2,3,5-Trichloromaleylacetate + H+  (cytosol)
   Genes: pmes:FX988_01088 or dpg:DESPIGER_0862 or lgl:AO203_08880

6. Protoanemonin lactonohydrolase, EC 3.1.1.45
   Protoanemonin + H2O <-> cis-Acetylacrylate + H+  (cytosol)
   Genes: pmes:FX988_01088 or dpg:DESPIGER_0862 or lgl:AO203_08880

7. 1,3,4,6-Tetrachloro-1,4-cyclohexadiene chlorohydrolase, EC 3.8.1.5
   1,3,4,6-Tetrachloro-1,4-cyclohexadiene + H2O <-> H+ + Cl- + 2,4,5-Trichloro-2,5-cyclohexadiene-1-ol  (cytosol)
   Genes: mico:GDR74_01360 or dia:Dtpsy_1592

8. LINB2-RXN, EC 3.8.1.5
   2,4,5-Trichloro-2,5-cyclohexadiene-1-ol + H2O <-> 2,5-Dichloro-2,5-cyclohexadiene-1,4-diol + H+ + Cl-  (cytosol)
   Genes: mico:GDR74_01360 or dia:Dtpsy_1592

9. beta-hexachlorocyclohexane halidohydrolase, EC 3.8.1.5
   beta-BHC + H2O <-> beta-2,3,4,5,6-Pentachlorocyclohexanol + H+ + Cl-  (cytosol)
   Genes: mico:GDR74_01360 or dia:Dtpsy_1592

10. beta-2,3,4,5,6-Pentachlorocyclohexanol halidohydrolase, EC 3.8.1.5
   H2O + beta-2,3,4,5,6-Pentachlorocyclohexanol <-> beta-2,3,5,6-Tetrachloro-1,4-cyclohexanediol + H+ + Cl-  (cytosol)
   Genes: mico:GDR74_01360 or dia:Dtpsy_1592